A KEGG organism pathway
Organism: Rossellomorea marisflavi (Prokaryotes > Bacteria > Bacilli > Rossellomorea)
The steps and any description are KEGG's general ones. This genome's genes are matched to them by orthology.

## Reactions
Digalactosylceramide => Galactosylceramide. Digalactosylceramide + H2O <=> Galactosylceramide + D-Galactose (R04019, EC 3.2.1.22). Catalysed by alpha-galactosidase: D5E69_19490.
alpha-D-Galactosyl-(1->4)-beta-D-galactosyl-(1->4)-beta-D-glucosyl-(1<->1)-ceramide => Lactosylceramide. alpha-D-Galactosyl-(1->4)-beta-D-galactosyl-(1->4)-beta-D-glucosyl-(1<->1)-ceramide + H2O <=> D-Galactose + Lactosylceramide (R03618, EC 3.2.1.22). Catalysed by alpha-galactosidase: D5E69_19490.

This pathway is Sphingolipid metabolism - Rossellomorea marisflavi.
KEGG pathway rmf00600
Class: Metabolism > Lipid metabolism
